A KEGG organism pathway
Organism: Maridesulfovibrio hydrothermalis (Prokaryotes > Bacteria > Thermodesulfobacteriota > Maridesulfovibrio)
The steps and any description are KEGG's general ones. This genome's genes are matched to them by orthology.
Only part of this genome's gene assignments is listed here.

## Reactions
  Benzoyl phosphate => Benzoate. Benzoyl phosphate + H2O <=> Benzoate + Orthophosphate (R01421, EC 3.6.1.7). Catalysed by acylphosphatase: acyP (DESAM_20258).
  Phenol => 4-Hydroxybenzoate. 4-Hydroxybenzoate <=> Phenol + CO2 (R01238, EC 4.1.1.61). Catalysed by flavin prenyltransferase: DESAM_22234.

Name of this pathway: Aminobenzoate degradation - Maridesulfovibrio hydrothermalis
KEGG pathway dhy00627
Class: Metabolism > Xenobiotics biodegradation and metabolism
